Phytohormone action > salicylic acid > conjugation and degradation > UDP-dependent glycosyl transferase
Lonicera japonica, MapMan bin assignment (PLAZA 5.0)

Identifier: 11.8.3.3
Parent bin: Phytohormone action > salicylic acid > conjugation and degradation

Genes assigned to this bin (1):
- Lj6A271T52
